Biotin biosynthesis in Moraxella cuniculi DSM 21768

Class: Cofactor biosynthesis. Proteins placed by automatic annotation (unreviewed entries).

Sub-pathway: 7,8-diaminononanoate from 8-amino-7-oxononanoate (SAM route)
Step 1 of 1: adenosylmethionine--8-amino-7-oxononanoate transaminase (EC 2.6.1.62). Genes: bioA (SAMN02745664_11158, A0A1N7FAU5)
  (8S)-8-amino-7-oxononanoate + S-adenosyl-L-methionine = S-adenosyl-4-methylsulfanyl-2-oxobutanoate + (7R,8S)-7,8-diammoniononanoate [RHEA:16861]

Sub-pathway: biotin from 7,8-diaminononanoate
Step 1 of 2: dethiobiotin synthase (EC 6.3.3.3). Genes: bioD (SAMN02745664_11161, A0A1N7FAS8)
  (7R,8S)-7,8-diammoniononanoate + CO2 + ATP = (4R,5S)-dethiobiotin + ADP + phosphate + 3 H(+) [RHEA:15805]
  (7R,8S)-8-amino-7-(carboxyamino)nonanoate + ATP = (4R,5S)-dethiobiotin + ADP + phosphate + H(+) [RHEA:63684]
Step 2 of 2: biotin synthase (EC 2.8.1.6). Genes: bioB (SAMN02745664_10137, A0A1N7D6Z1)
  (4R,5S)-dethiobiotin + (sulfur carrier)-SH + 2 reduced [2Fe-2S]-[ferredoxin] + 2 S-adenosyl-L-methionine = (sulfur carrier)-H + biotin + 2 5'-deoxyadenosine + 2 L-methionine + 2 oxidized [2Fe-2S]-[ferredoxin] [RHEA:22060]
